Tolypocladium ophioglossoides CBS100239 (Tolop1)

Carbohydrate-active enzymes of this genome, by CAZy family (JGI protein ids).
Taxonomy ID: 71617
Lineage: cellular organisms; Eukaryota; Opisthokonta; Fungi; Dikarya; Ascomycota; saccharomyceta; Pezizomycotina; leotiomyceta; sordariomyceta; Sordariomycetes; Hypocreomycetidae; Hypocreales; Ophiocordycipitaceae; Tolypocladium
PMID: 26215153
Glycoside Hydrolases (GH) in 152 proteins; GlycosylTransferases (GT) in 86 proteins; Polysaccharide Lyases (PL) in 3 proteins; Carbohydrate Esterases (CE) in 8 proteins; Auxiliary Activitys (AA) in 29 proteins; Carbohydrate-Binding Modules (CBM) in 26 proteins

GH1 (2): 1188; 7280
GH2 (8): 8298; 6507; 8297; 749; 695; 3931; 696; 3508
GH3 (6): 6418; 8170; 5054; 8369; 5547; 1366
GH5 (6): 6997; 4165; 87; 7221; 6022; 1377
GH12 (1): 3519
GH13 (3): 1638; 7258; 7287
GH13+GH133 (1): 1947
GH15 (1): 1756
GH15+CBM20 (1): 3018
GH16 (15): 426; 2140; 2128; 7237; 5017; 443; 6614; 2214; 2614; 5236; 2047; 7017; 3536; 4465; 3810
GH17 (5): 6598; 1626; 1007; 8965; 5357
GH18 (17): 8764; 6923; 2109; 4575; 1761; 3308; 1277; 8259; 5470; 9202; 8258; 7442; 8021; 8499; 5480; 5186; 1023
GH18+CBM1 (2): 4251; 7477
GH20 (1): 1837
GH27 (1): 5979
GH27+CBM13 (1): 211
GH28 (1): 5771
GH30 (1): 8533
GH31 (5): 4570; 6936; 8300; 5276; 5563
GH35 (1): 2041
GH36 (2): 9110; 2549
GH37 (1): 3447
GH38 (1): 407
GH47 (7): 6650; 7537; 4011; 2506; 9025; 7936; 6020
GH49 (1): 7697
GH55 (1): 6411
GH63 (1): 4677
GH64 (3): 8536; 8940; 7016
GH65 (1): 2683
GH71 (2): 8176; 4546
GH71+CBM24+CBM24 (1): 9
GH72 (3): 3171; 8768; 2903
GH72+CBM43 (2): 5110; 5966
GH75 (1): 2127
GH76 (6): 4797; 6265; 2134; 19; 4249; 3814
GH78 (1): 3509
GH79 (1): 7309
GH81 (1): 1403
GH89 (1): 3563
GH92 (2): 4463; 5326
GH93 (2): 4545; 6832
GH105 (1): 7233
GH114 (3): 7698; 3362; 810
GH115 (1): 1399
GH125 (4): 8799; 5432; 1346; 8886
GH128 (2): 2959; 6641
GH132 (2): 1501; 6201
GH135 (2): 811; 212
GH152 (1): 2057
GH162 (1): 1185
GH184 (2): 5424; 8541
GHnc (3): 8704; 808; 2977
GT1 (7): 5970; 8013; 2327; 2693; 9234; 1149; 6530
GT2 (14): 3521; 8195; 8682; 1602; 3858; 2374; 9046; 6388; 3888; 1587; 6389; 1588; 4205; 8815
GT3 (1): 4852
GT4 (4): 2703; 2228; 814; 2897
GT8 (2): 4052; 4162
GT15 (3): 1102; 7358; 8583
GT17 (2): 8599; 7883
GT20 (3): 1849; 3720; 6962
GT21 (1): 4626
GT22 (4): 7974; 6450; 473; 1641
GT24 (1): 1011
GT31 (2): 2750; 3843
GT32 (5): 6546; 3932; 6577; 6547; 5418
GT33 (1): 6360
GT34 (2): 7135; 442
GT39 (3): 2813; 8137; 8525
GT41 (1): 4022
GT48 (1): 1005
GT50 (1): 852
GT57 (2): 8838; 7904
GT58 (1): 8573
GT59 (1): 8591
GT62 (3): 382; 9306; 8702
GT66 (1): 203
GT69 (2): 5980; 8138
GT76 (1): 4006
GT90 (7): 3407; 592; 9254; 5538; 2591; 6833; 4306
GT139 (1): 3933
GTnc (9): 3205; 8650; 5983; 5018; 4199; 4316; 8925; 3684; 5333
PL7 (2): 5467; 1933
PL8 (1): 6620
CE4 (1): 179
CE5 (2): 4886; 5646
CE9 (1): 1365
CE16 (1): 6061
AA1 (7): 8397; 5612; 5721; 250; 3085; 6557; 7625
AA2 (1): 1618
AA3 (11): 7247; 7332; 951; 3804; 8234; 5754; 5163; 833; 834; 6565; 882
AA5 (2): 7606; 303
AA6 (1): 9263
AA9 (1): 6162
AA11 (4): 4512; 6509; 4775; 2850
AA12 (2): 6236; 7671
CBM18+CBM18+GH18 (1): 3984
CBM18+CE4 (1): 7801
CBM18+CE4+CBM18 (1): 8194
CBM18+GH16 (1): 1094
CBM18+GH18 (1): 4
CBM21 (1): 6655
CBM48+GH13 (1): 7089
CBM50 (2): 3982; 3983
CBM50+CBM18+GH18 (3): 5471; 8159; 1276
CBM50+CBM50+GH18 (2): 9206; 4459
CBM87+CE18 (1): 809
CBMnc (1): 4926